Butanoate metabolism in Actinomadura formosensis NBRC 14204
Subsystem of EMBL GEMs Actinomadura formosensis NBRC 14204, a genome-scale metabolic model of Actinomadura formosensis NBRC 14204. It holds 3 reactions and 3 genes.
The model file names no subsystems; reactions are grouped by the subsystem or pathway that their identifiers have in BiGG, VMH, KEGG or MetaCyc, so a group may be only a fragment of its pathway.

- NAD+ + R Acetoin => H+ + NADH + Diacetyl in the cytosol. Acetoin dehydrogenase (EC 1.1.1.303), encoded by WP_067798059.1.
- NADP+ + R Acetoin => H+ + NADPH + Diacetyl in the cytosol. Acetoin dehydrogenase, encoded by WP_067798059.1.
- CO2 + H2O <=> H+ + Bicarbonate in the cytosol. HCO3 equilibration reaction (EC 4.2.1.1), encoded by WP_067793559.1 or WP_084262414.1 (can also be spontaneous).